Pathway: Two-component system - Bacillus subtilis subsp. subtilis 168
KEGG pathway bsu02020
Organism: Bacillus subtilis subsp. subtilis 168 (Prokaryotes > Bacteria > Bacilli > Bacillus)
Class: Environmental Information Processing > Signal transduction

Two-component signal transduction systems enable bacteria to sense, respond, and adapt to changes in their environment or in their intracellular state. Each two-component system consists of a sensor protein-histidine kinase (HK) and a response regulator (RR). In the prototypical two-component pathway, the sensor HK phosphorylates its own conserved His residue in response to a signal(s) in the environment. Subsequently, the phosphoryl group of HK is transferred onto a specific Asp residue on the RR. The activated RR can then effect changes in cellular physiology, often by regulating gene expression. Two-component pathways thus often enable cells to sense and respond to stimuli by inducing changes in transcription.

[Interactions and regulation]
- Orthophosphate is linked to phoR (relation type not given).
- phoR activates phoP by phosphorylation.
- phoP induces expression of phoB/phoA and phoD.
- cssS activates cssR by phosphorylation.
- cssR induces expression of htrA/htrB.
- comX activates comP.
- comP activates comA by phosphorylation.
- comA induces expression of comS.
- degS activates degU by phosphorylation.
- Bacitracin/Ramoplanin A2/Vancomycin is linked to liaS (relation type not given).
- liaS activates liaR by phosphorylation.
- liaR induces expression of liaI, liaH, liaG, liaS and liaR.
- desK/yvfT activates desR/yvfU by phosphorylation.
- desR/yvfU induces expression of des.
- ydfH activates ydfI by phosphorylation.
- ydfI induces expression of ydfJ.
- Oxygen is linked to resE (relation type not given).
- resE activates resD by phosphorylation.
- resD induces expression of ctaA.
- walK activates walR by phosphorylation.
- walR induces expression of sacB.
- Bacitracin is linked to bceS (relation type not given).
- bceS activates bceR by phosphorylation.
- bceR induces expression of bceA and bceB.
- yxdK activates yxdJ by phosphorylation.
- yxdJ induces expression of yxdL and yxdM.
- The complex of cheA + tlpC group (tlpC, mcpC, yoaH, tlpB, mcpA, tlpA, mcpB, yvaQ) + cheW activates cheY/yneI, cheB and cheV by phosphorylation.
- cheB inhibits tlpC group by demethylation.
- cheR activates tlpC group by methylation.
- ykoH activates ykoG by phosphorylation.
- kinB activates spo0F by phosphorylation.
- spo0F activates spo0B by phosphorylation.
- spo0B activates spo0A by phosphorylation.
- kinC activates spo0A and spo0F by phosphorylation.
- kinD activates spo0F and spo0A by phosphorylation.
- kinA activates spo0F by phosphorylation.
- kinE activates spo0F and spo0A by phosphorylation.
- Magnesium cation/Citrate is linked to citS (relation type not given).
- citS activates citT by phosphorylation.
- citT induces expression of citM.
- Succinate/Fumarate is linked to dctS (relation type not given).
- dctS activates dctR by phosphorylation.
- dctR induces expression of dctP.
- (S)-Malate is linked to yufL (relation type not given).
- yufL activates yufM.
- yufM induces expression of mleA group (mleA, ytsJ, malS, ywkA) and maeN/cimH.
- dctB activates dctS.
- lytS activates lytT by phosphorylation.
- lytT induces expression of ysbA and ysbB.
- natK activates natR by phosphorylation.
- natR induces expression of the complex of natA + natB.
- L-Glutamine is linked to glnJ (relation type not given).
- glnJ activates glnL by phosphorylation.
- glnL induces expression of ybgJ/ylaM and glnT.
- yesM activates yesN by phosphorylation.
- flgM inhibits sigD.

[Genes]
- phoR (BSU29100): alkaline phosphatase synthesis sensor protein PhoR [K07636; EC 2.7.13.3]
- phoP (BSU29110): alkaline phosphatase synthesis transcriptional regulatory protein PhoP [K07658]
- phoB (BSU05740): alkaline phosphatase 3 [K01077; EC 3.1.3.1]
- phoA (BSU09410): alkaline phosphatase [K01077; EC 3.1.3.1]
- phoD (BSU02620): alkaline phosphatase D [K01113; EC 3.1.3.1]
- pstS (BSU24990): phosphate-binding protein PstS [K02040]
- cssS (BSU33020): sensor histidine kinase [K07650; EC 2.7.13.3]
- cssR (BSU33010): transcriptional regulatory protein CssR [K07770]
- htrA (BSU12900): serine protease Do-like HtrA [K04771; EC 3.4.21.107]
- htrB (BSU33000): serine protease Do-like HtrB [K04771; EC 3.4.21.107]
- pucM (BSU32460): 5-hydroxyisourate hydrolase [K07127; EC 3.5.2.17]
- hag (BSU35360): flagellin [K02406]
- sigD (BSU16470): RNA polymerase sigma-D factor [K02405]
- motA (BSU13690): motility protein A [K02556]
- ytxD (BSU29730): hypothetical protein [K02556]
- resE (BSU23110): sensor histidine kinase [K07651; EC 2.7.13.3]
- resD (BSU23120): transcriptional regulatory protein ResD [K07775]
- ctaA (BSU14870): heme A synthase [K02259; EC 1.17.99.9]
- walK (BSU40400): sensor histidine kinase [K07652; EC 2.7.13.3]
- walR (BSU40410): transcriptional regulator [K07668]
- sacB (BSU34450): levansucrase [K00692; EC 2.4.1.10]
- dnaA (BSU00010): chromosomal replication initiator protein DnaA [K02313]
- bceS (BSU30390): sensor protein BceS [K11629; EC 2.7.13.3]
- bceR (BSU30400): sensory transduction protein BceR [K11630]
- bceA (BSU30380): bacitracin export ATP-binding protein BceA [K11631]
- bceB (BSU30370): bacitracin export permease protein BceB [K11632]
- dltA (BSU38500): D-alanine--poly(phosphoribitol) ligase subunit 1 [K03367; EC 6.1.1.13]
- dltB (BSU38510): protein DltB [K03739]
- dltC (BSU38520): D-alanine--poly(phosphoribitol) ligase subunit 2 [K14188; EC 6.1.1.13]
- dltD (BSU38530): poly D-alanine transfer protein DltD [K03740]
- mprF (BSU08425): phosphatidylglycerol lysyltransferase [K14205; EC 2.3.2.3]
- yxdK (BSU39650): sensor histidine kinase [K11633; EC 2.7.13.3]
- yxdJ (BSU39660): transcriptional regulator [K11634]
- yxdL (BSU39640): ABC transporter ATP-binding protein [K11635]
- yxdM (BSU39630): ABC transporter permease [K11636]
- yodJ (BSU19620): carboxypeptidase YodJ [K07260; EC 3.4.17.14]
- ykoH (BSU13260): sensor histidine kinase [K18940; EC 2.7.13.3]
- ykoG (BSU13250): transcriptional regulator [K18941]
- kinA (BSU13990): sporulation kinase A [K02491; EC 2.7.13.3]
- kinB (BSU31450): sporulation kinase B [K07697; EC 2.7.13.3]
- kapB (BSU31460): kinase-associated lipoprotein B [K06347]
- kinC (BSU14490): sporulation kinase C [K07698; EC 2.7.13.3]
- kinD (BSU13660): sporulation kinase D [K13532; EC 2.7.13.3]
- kinE (BSU13530): sporulation kinase E [K13533; EC 2.7.13.3]
- spo0F (BSU37130): sporulation initiation phosphotransferase F [K02490]
- spo0B (BSU27930): sporulation initiation phosphotransferase B [K06375; EC 2.7.-.-]
- spo0A (BSU24220): stage 0 sporulation protein A [K07699]
- citS (BSU07580): sensor protein CitS [K11637; EC 2.7.13.3]
- citT (BSU07590): transcriptional regulatory protein CitT [K11638]
- citM (BSU07610): Mg(2+)/citrate complex secondary transporter [K11639]
- dctS (BSU04450): C4-dicarboxylate sensor kinase [K11691; EC 2.7.13.3]
- dctR (BSU04460): C4-dicarboxylate response regulator DctR [K11692]
- yufL (BSU31520): sensor histidine kinase [K11614; EC 2.7.13.3]
- yufM (BSU31530): transcriptional regulatory protein MalR [K11615]
- mleA (BSU23550): NAD-dependent malic enzyme 1 [K00027; EC 1.1.1.38]
- ytsJ (BSU29220): NAD-dependent malic enzyme 4 [K00027; EC 1.1.1.38]
- malS (BSU29880): NAD-dependent malic enzyme 3 [K00027; EC 1.1.1.38]
- ywkA (BSU37050): NAD-dependent malic enzyme 2 [K00027; EC 1.1.1.38]
- maeN (BSU31580): Na(+)-malate symporter [K11616]
- cimH (BSU38770): citrate/malate transporter [K11616]
- lytS (BSU28930): sensor protein LytS [K07704; EC 2.7.13.3]
- lytT (BSU28920): sensory transduction protein LytT [K07705]
- ysbA (BSU28910): antiholin-like protein LrgA [K05338]
- ysbB (BSU28900): antiholin-like protein LrgB [K05339]
- natK (BSU02730): sensor histidine kinase [K11640; EC 2.7.13.3]
- natR (BSU02740): transcriptional regulator [K11641]
- natA (BSU02750): ABC transporter ATP-binding protein [K09697; EC 7.2.2.4]
- natB (BSU02760): sodium efflux ABC transporter permease NatB [K09696]
- narG (BSU37280): nitrate reductase alpha chain [K00370; EC 1.7.5.1, 1.7.99.-]
- narH (BSU37270): nitrate reductase beta chain [K00371; EC 1.7.5.1, 1.7.99.-]
- narI (BSU37250): nitrate reductase gamma chain [K00374; EC 1.7.5.1, 1.7.99.-]
- narJ (BSU37260): nitrate reductase molybdenum cofactor assembly chaperone NarJ [K00373]
- csrA (BSU35370): carbon storage regulator [K03563]
- comX (BSU31700): competence pheromone [K02253]
- comP (BSU31690): sensor histidine kinase [K07680; EC 2.7.13.3]
- comA (BSU31680): transcriptional regulatory protein ComA [K07691]
- comS (BSU03500): competence protein S [K02252]
- degS (BSU35500): signal transduction histidine-protein kinase/phosphatase DegS [K07777; EC 2.7.13.3]
- degU (BSU35490): transcriptional regulatory protein DegU [K07692]
- desK (BSU19190): sensor histidine kinase [K07778; EC 2.7.13.3]
- yvfT (BSU34070): two-component sensor histidine kinase YvfU [K07778; EC 2.7.13.3]
- desR (BSU19200): transcriptional regulatory protein DesR [K07693]
- yvfU (BSU34060): transcriptional regulator [K07693]
- des (BSU19180): fatty acid desaturase [K10255; EC 1.14.19.23, 1.14.19.45]
- liaS (BSU33090): sensor histidine kinase [K11617; EC 2.7.13.3]
- liaR (BSU33080): transcriptional regulatory protein LiaR [K11618]
- liaI (BSU33130): protein LiaI [K11619]
- liaH (BSU33120): lia operon expression modulator LiaH [K11620]
- liaG (BSU33110): protein LiaG [K11621]
- liaF (BSU33100): LiaR negative effector LiaF [K11622]
- ydfH (BSU05410): sensor histidine kinase [K11623; EC 2.7.13.3]
- ydfI (BSU05420): transcriptional regulator [K11624]
- ydfJ (BSU05430): hypothetical protein [K11625]
- glnK (BSU36520): nitrogen regulatory PII-like protein [K04751]
- glnA (BSU17460): glutamine synthetase [K01915; EC 6.3.1.2]
- yodS (BSU19730): coenzyme A transferase subunit alpha [K01034; EC 2.8.3.8, 2.8.3.9]
- yodR (BSU19720): coenzyme A transferase subunit beta [K01035; EC 2.8.3.8, 2.8.3.9]
- yhfS (BSU10350): acetyl-CoA acetyltransferase [K00626; EC 2.3.1.9]
- mmgA (BSU24170): acetyl-CoA acetyltransferase [K00626; EC 2.3.1.9]
- dctP (BSU04470): C4-dicarboxylate transport protein [K11103]
- sigL (BSU34200): RNA polymerase sigma-54 factor [K03092]
- cheR (BSU22720): chemotaxis protein methyltransferase [K00575; EC 2.1.1.80]
- tlpC (BSU03440): methyl-accepting chemotaxis protein TlpC [K03406]
- mcpC (BSU13950): methyl-accepting chemotaxis protein McpC [K03406]
- yoaH (BSU18610): methyl-accepting chemotaxis protein YoaH [K03406]
- tlpB (BSU31230): methyl-accepting chemotaxis protein TlpB [K03406]
- mcpA (BSU31240): methyl-accepting chemotaxis protein McpA [K03406]
- tlpA (BSU31250): methyl-accepting chemotaxis protein TlpA [K03406]
- mcpB (BSU31260): methyl-accepting chemotaxis protein McpB [K03406]
- yvaQ (BSU33690): sensory transducer protein YvaQ [K03406]
- cheW (BSU16440): chemotaxis protein CheW [K03408]
- cheA (BSU16430): chemotaxis protein CheA [K03407; EC 2.7.13.3]
- cheY (BSU16330): chemotaxis protein CheY [K03413]
- yneI (BSU17940): plasmid maintenance protein CcdB [K03413]
- cheB (BSU16420): chemotaxis response regulator protein-glutamate methylesterase [K03412; EC 3.1.1.61, 3.5.1.44]
- cheV (BSU14010): chemotaxis protein CheV [K03415]
- dctB (BSU04440): C4-dicarboxylate-binding protein DctB [K11688]
- glnJ (BSU02440): sensor histidine kinase [K07717; EC 2.7.13.3]
- glnL (BSU02450): transcriptional regulatory protein GlnL [K07719]
- ybgJ (BSU02430): glutaminase 1 [K01425; EC 3.5.1.2]
- ylaM (BSU14830): glutaminase [K01425; EC 3.5.1.2]
- glnT (BSU02420): sodium/glutamine symporter GlnT [K11626]
- yesM (BSU06950): sensor histidine kinase [K07718; EC 2.7.13.3]
- yesN (BSU06960): transcriptional regulator [K07720]
- ythA (BSU30710): cytochrome bd menaquinol oxidase subunit I [K00425; EC 7.1.1.7]
- cydA (BSU38760): cytochrome d ubiquinol oxidase subunit 1 [K00425; EC 7.1.1.7]
- ythB (BSU30720): cytochrome bd menaquinol oxidase subunit II [K00426; EC 7.1.1.7]
- cydB (BSU38750): cytochrome d ubiquinol oxidase subunit 2 [K00426; EC 7.1.1.7]
- yfkJ (BSU07880): low molecular weight protein-tyrosine-phosphatase YfkJ [K25307; EC 3.1.3.48]
- mnaA (BSU35660): UDP-N-acetylglucosamine 2-epimerase [K01791; EC 5.1.3.14]
- eglS (BSU18130): endoglucanase [K01179; EC 3.2.1.4]
- flgM (BSU35430): negative regulator of flagellin synthesis [K02398]

[Compounds on the reference map, across all species]
Oxygen; Orthophosphate; Pyruvate; L-Glutamate; D-Glucose; Manganese; Oxaloacetate; Zinc cation; Succinate; L-Aspartate; L-Glutamine; Copper; Nitrite; D-Glucose 6-phosphate; Fumarate; (S)-Malate; Citrate; Acetoacetate; CO; Potassium cation; Nitrate; Hydrogen; Nickel; Magnesium cation; Ubiquinone; Nitric oxide; L-Noradrenaline; Nitrogen; L-Adrenaline; Menaquinone; L-Fucose; Trimethylamine N-oxide; Bacitracin; Tetrathionate; (3R)-3-Hydroxydodecanoyl-[acyl-carrier protein]; 2-Demethylmenaquinone; Fe-enterobactin; Vancomycin; Lead; Polymyxin B; N-(3-(S)-Hydroxybutyryl)homoserine lactone; 3-Hydroxy-palmitic acid methyl ester; Ramoplanin A2; Colistin sulfate; Fe3+; AI-2; 3',5'-Cyclic diGMP; CAI-1; 12-Methyltetradecanoic acid; cis-11-Methyl-2-dodecenoic acid; AIP-1; CSP; AIP-2; AIP-3; AIP-4; AgrD1 peptide

[Related pathways]
- Oxidative phosphorylation; Peptidoglycan biosynthesis; Nitrogen metabolism; Bacterial chemotaxis; Flagellar assembly; Bacterial secretion system

[References]
- Yamamoto K et al. Functional characterization in vitro of all two-component signal transduction systems from Escherichia coli. J Biol Chem 280:1448-56 (2005) doi:10.1074/jbc.M410104200
- Abdel-Fattah WR et al. Bacillus subtilis phosphorylated PhoP: direct activation of the E(sigma)A- and repression of the E(sigma)E-responsive phoB-PS+V promoters during pho response. J Bacteriol 187:5166-78 (2005) doi:10.1128/JB.187.15.5166-5178.2005
- Navarre WW et al. Co-regulation of Salmonella enterica genes required for virulence and resistance to antimicrobial peptides by SlyA and PhoP/PhoQ. Mol Microbiol 56:492-508 (2005) doi:10.1111/j.1365-2958.2005.04553.x
- Cai SJ and Inouye M. EnvZ-OmpR interaction and osmoregulation in Escherichia coli. J Biol Chem 277:24155-61 (2002) doi:10.1074/jbc.M110715200
- Batchelor E et al. The Escherichia coli CpxA-CpxR envelope stress response system regulates expression of the porins ompF and ompC. J Bacteriol 187:5723-31 (2005) doi:10.1128/JB.187.16.5723-5731.2005
- Nagakubo S et al. The putative response regulator BaeR stimulates multidrug resistance of Escherichia coli via a novel multidrug exporter system, MdtABC. J Bacteriol 184:4161-7 (2002) doi:10.1128/JB.184.15.4161-4167.2002
- Hagiwara D et al. A Genome-wide view of the Escherichia coli BasS-BasR two-component system implicated in iron-responses. Biosci Biotechnol Biochem 68:1758-67 (2004) doi:10.1271/bbb.68.1758
- Munson GP et al. Identification of a copper-responsive two-component system on the chromosome of Escherichia coli K-12. J Bacteriol 182:5864-71 (2000) doi:10.1128/JB.182.20.5864-5871.2000
- Sperandio V et al. Quorum sensing Escherichia coli regulators B and C (QseBC): a novel two-component regulatory system involved in the regulation of flagella and motility by quorum sensing in E. coli. Mol Microbiol 43:809-21 (2002) doi:10.1046/j.1365-2958.2002.02803.x
- Epstein W. The roles and regulation of potassium in bacteria. Prog Nucleic Acid Res Mol Biol 75:293-320 (2003) doi:10.1016/S0079-6603(03)75008-9
- Ansaldi M et al. The TorR high-affinity binding site plays a key role in both torR autoregulation and torCAD operon expression in Escherichia coli. J Bacteriol 182:961-6 (2000) doi:10.1128/JB.182.4.961-966.2000
- Malpica R et al. Identification of a quinone-sensitive redox switch in the ArcB sensor kinase. Proc Natl Acad Sci U S A 101:13318-23 (2004) doi:10.1073/pnas.0403064101
- Widenhorn KA et al. Genetic regulation of the tricarboxylate transport operon (tctI) of Salmonella typhimurium. J Bacteriol 171:4436-41 (1989) PMID:2666399
- Hyyrylainen HL et al. A novel two-component regulatory system in Bacillus subtilis for the survival of severe secretion stress. Mol Microbiol 41:1159-72 (2001) doi:10.1046/j.1365-2958.2001.02576.x
- Zhang X and Hulett FM. ResD signal transduction regulator of aerobic respiration in Bacillus subtilis: ctaA promoter regulation. Mol Microbiol 37:1208-19 (2000) doi:10.1046/j.1365-2958.2000.02076.x
- Senadheera MD et al. A VicRK signal transduction system in Streptococcus mutans affects gtfBCD, gbpB, and ftf expression, biofilm formation, and genetic competence development. J Bacteriol 187:4064-76 (2005) doi:10.1128/JB.187.12.4064-4076.2005
- He H and Zahrt TC. Identification and characterization of a regulatory sequence recognized by Mycobacterium tuberculosis persistence regulator MprA. J Bacteriol 187:202-12 (2005) doi:10.1128/JB.187.1.202-212.2005
- Hutchings MI. Unusual two-component signal transduction pathways in the actinobacteria. Adv Appl Microbiol 61:1-26 (2007) doi:10.1016/S0065-2164(06)61001-0
- Kramer R. Osmosensing and osmosignaling in Corynebacterium glutamicum. Amino Acids 37:487-97 (2009) doi:10.1007/s00726-009-0271-6
- Eraso JM and Kaplan S. Oxygen-insensitive synthesis of the photosynthetic membranes of Rhodobacter sphaeroides: a mutant histidine kinase. J Bacteriol 177:2695-706 (1995) PMID:7751278
- Haydel SE et al. In vitro evidence of two-component system phosphorylation between the Mycobacterium tuberculosis TrcR/TrcS proteins. Microb Pathog 26:195-206 (1999) doi:10.1006/mpat.1998.0265
- Quisel JD et al. In vivo effects of sporulation kinases on mutant Spo0A proteins in Bacillus subtilis. J Bacteriol 183:6573-8 (2001) doi:10.1128/JB.183.22.6573-6578.2001
- Kaspar S and Bott M. The sensor kinase CitA (DpiB) of Escherichia coli functions as a high-affinity citrate receptor. Arch Microbiol 177:313-21 (2002) doi:10.1007/s00203-001-0393-z
- Janausch IG et al. Function of DcuS from Escherichia coli as a fumarate-stimulated histidine protein kinase in vitro. J Biol Chem 277:39809-14 (2002) doi:10.1074/jbc.M204482200
- Brunskill EW and Bayles KW. Identification and molecular characterization of a putative regulatory locus that affects autolysis in Staphylococcus aureus. J Bacteriol 178:611-8 (1996) PMID:8550490
- Fujimoto DF et al. Analysis of genetic elements controlling Staphylococcus aureus lrgAB expression: potential role of DNA topology in SarA regulation. J Bacteriol 182:4822-8 (2000) doi:10.1128/JB.182.17.4822-4828.2000
- Dufour P et al. High genetic variability of the agr locus in Staphylococcus species. J Bacteriol 184:1180-6 (2002) doi:10.1128/JB.184.4.1180-1186.2002
- Rabin RS and Stewart V. Dual response regulators (NarL and NarP) interact with dual sensors (NarX and NarQ) to control nitrate- and nitrite-regulated gene expression in Escherichia coli K-12. J Bacteriol 175:3259-68 (1993) PMID:8501030
- Chiang RC et al. 'Locked-on' and 'locked-off' signal transduction mutations in the periplasmic domain of the Escherichia coli NarQ and NarX sensors affect nitrate- and nitrite-dependent regulation by NarL and NarP. Mol Microbiol 24:1049-60 (1997) PMID:9220011
- Verhamme DT et al. Cooperativity in signal transfer through the Uhp system of Escherichia coli. J Bacteriol 184:4205-10 (2002) doi:10.1128/JB.184.15.4205-4210.2002
- Hagiwara D et al. Genome-wide analyses revealing a signaling network of the RcsC-YojN-RcsB phosphorelay system in Escherichia coli. J Bacteriol 185:5735-46 (2003) doi:10.1128/JB.185.19.5735-5746.2003
- Hirakawa H et al. Beta-lactam resistance modulated by the overexpression of response regulators of two-component signal transduction systems in Escherichia coli. J Antimicrob Chemother 52:576-82 (2003) doi:10.1093/jac/dkg406
- Suzuki K et al. Regulatory circuitry of the CsrA/CsrB and BarA/UvrY systems of Escherichia coli. J Bacteriol 184:5130-40 (2002) doi:10.1128/JB.184.18.5130-5140.2002
- Kato A et al. Transcription of emrKY is regulated by the EvgA-EvgS two-component system in Escherichia coli K-12. Biosci Biotechnol Biochem 64:1203-9 (2000) doi:10.1271/bbb.64.1203
- Ansaldi M and Dubnau D. Diversifying selection at the Bacillus quorum-sensing locus and determinants of modification specificity during synthesis of the ComX pheromone. J Bacteriol 186:15-21 (2004) doi:10.1128/JB.186.1.15-21.2004
- Gabdrakhmanova L et al. Salt stress induction of glutamyl endopeptidase biosynthesis in Bacillus intermedius. Microbiol Res 160:233-42 (2005) doi:10.1016/j.micres.2004.05.005
- Aguilar PS et al. Molecular basis of thermosensing: a two-component signal transduction thermometer in Bacillus subtilis. EMBO J 20:1681-91 (2001) doi:10.1093/emboj/20.7.1681
- Kuroda M et al. Two-component system VraSR positively modulates the regulation of cell-wall biosynthesis pathway in Staphylococcus aureus. Mol Microbiol 49:807-21 (2003) doi:10.1046/j.1365-2958.2003.03599.x
- Saini DK et al. DevR-DevS is a bona fide two-component system of Mycobacterium tuberculosis that is hypoxia-responsive in the absence of the DNA-binding domain of DevR. Microbiology 150:865-75 (2004) doi:10.1099/mic.0.26218-0
- Fedtke I et al. The nitrate reductase and nitrite reductase operons and the narT gene of Staphylococcus carnosus are positively controlled by the novel two-component system NreBC. J Bacteriol 184:6624-34 (2002) doi:10.1128/JB.184.23.6624-6634.2002
- Shiau SP et al. Effects of insertions and deletions in glnG (ntrC) of Escherichia coli on nitrogen regulator I-dependent DNA binding and transcriptional activation. J Bacteriol 175:190-9 (1993) PMID:8416895
- Leonhartsberger S et al. The hydH/G Genes from Escherichia coli code for a zinc and lead responsive two-component regulatory system. J Mol Biol 307:93-105 (2001) doi:10.1006/jmbi.2000.4451
- Lioliou EE and Kyriakidis DA. The role of bacterial antizyme: From an inhibitory protein to AtoC transcriptional regulator. Microb Cell Fact 3:8 (2004) doi:10.1186/1475-2859-3-8
- Yamamoto K and Ishihama A. Transcriptional response of Escherichia coli to external copper. Mol Microbiol 56:215-27 (2005) doi:10.1111/j.1365-2958.2005.04532.x
- Ashby MK and Mullineaux CW. Cyanobacterial ycf27 gene products regulate energy transfer from phycobilisomes to photosystems I and II. FEMS Microbiol Lett 181:253-60 (1999) doi:10.1111/j.1574-6968.1999.tb08852.x
- Lopez-Maury L et al. A two-component signal transduction system involved in nickel sensing in the cyanobacterium Synechocystis sp. PCC 6803. Mol Microbiol 43:247-56 (2002) doi:10.1046/j.1365-2958.2002.02741.x
- Glover RT et al. The two-component regulatory system senX3-regX3 regulates phosphate-dependent gene expression in Mycobacterium smegmatis. J Bacteriol 189:5495-503 (2007) doi:10.1128/JB.00190-07
- Hsiao HY et al. Control of photosynthetic and high-light-responsive genes by the histidine kinase DspA: negative and positive regulation and interactions between signal transduction pathways. J Bacteriol 186:3882-8 (2004) doi:10.1128/JB.186.12.3882-3888.2004
- Mutsuda M et al. Biochemical properties of CikA, an unusual phytochrome-like histidine protein kinase that resets the circadian clock in Synechococcus elongatus PCC 7942. J Biol Chem 278:19102-10 (2003) doi:10.1074/jbc.M213255200
- Yeh KC et al. A cyanobacterial phytochrome two-component light sensory system. Science 277:1505-8 (1997) PMID:9278513
- Niu S et al. Salmonella typhimurium pgtB mutants conferring constitutive expression of phosphoglycerate transporter pgtP independent of pgtC. J Bacteriol 177:4297-302 (1995) PMID:7635815
- Takai N et al. A KaiC-associating SasA-RpaA two-component regulatory system as a major circadian timing mediator in cyanobacteria. Proc Natl Acad Sci U S A 103:12109-14 (2006) doi:10.1073/pnas.0602955103
- Janausch IG et al. C4-dicarboxylate carriers and sensors in bacteria. Biochim Biophys Acta 1553:39-56 (2002) doi:10.1016/S0005-2728(01)00233-X
- Zhou YF et al. C4-dicarboxylates sensing mechanism revealed by the crystal structures of DctB sensor domain. J Mol Biol 383:49-61 (2008) doi:10.1016/j.jmb.2008.08.010
- Novick RP and Jiang D. The staphylococcal saeRS system coordinates environmental signals with agr quorum sensing. Microbiology 149:2709-17 (2003) PMID:14523104 [Staphylococcus]
- Leech AJ et al. The NtrC family regulator AlgB, which controls alginate biosynthesis in mucoid Pseudomonas aeruginosa, binds directly to the algD promoter. J Bacteriol 190:581-9 (2008) PMID:17981963 [Pseudomonas]
- Paul R et al. Allosteric regulation of histidine kinases by their cognate response regulator determines cell fate. Cell 133:452-61 (2008) PMID:18455986 [Caulobacter]
- Whitchurch CB et al. Characterization of a complex chemosensory signal transduction system which controls twitching motility in Pseudomonas aeruginosa. Mol Microbiol 52:873-93 (2004) PMID:15101991 [Pseudomonas]
- Yoshihara S and Ikeuchi M. Phototactic motility in the unicellular cyanobacterium Synechocystis sp. PCC 6803. Photochem Photobiol Sci 3:512-8 (2004) PMID:15170479 [Synechocystis]
- Ogawa T et al. A two-component signal transduction pathway regulates manganese homeostasis in Synechocystis 6803, a photosynthetic organism. J Biol Chem 277:28981-6 (2002) PMID:12039966 [Synechocystis]
- Yamaguchi K et al. A two-component Mn2+-sensing system negatively regulates expression of the mntCAB operon in Synechocystis. Plant Cell 14:2901-13 (2002) PMID:12417709 [Synechocystis]
- Mascher T et al. Antibiotic-inducible promoter regulated by the cell envelope stress-sensing two-component system LiaRS of Bacillus subtilis. Antimicrob Agents Chemother 48:2888-96 (2004) PMID:15273097 [Bacillus]
- Hyyrylainen HL et al. Transcriptome analysis of the secretion stress response of Bacillus subtilis. Appl Microbiol Biotechnol 67:389-96 (2005) PMID:15856219 [Bacillus]
- Serizawa M and Sekiguchi J. The Bacillus subtilis YdfHI two-component system regulates the transcription of ydfJ, a member of the RND superfamily. Microbiology 151:1769-78 (2005) PMID:15941986 [Bacillus]
- Ohki R et al. The BceRS two-component regulatory system induces expression of the bacitracin transporter, BceAB, in Bacillus subtilis. Mol Microbiol 49:1135-44 (2003) PMID:12890034 [Bacillus]
- Ogura M et al. The Bacillus subtilis NatK-NatR two-component system regulates expression of the natAB operon encoding an ABC transporter for sodium ion extrusion. Microbiology 153:667-75 (2007) PMID:17322186 [Bacillus]
- Yamamoto H et al. The CitST two-component system regulates the expression of the Mg-citrate transporter in Bacillus subtilis. Mol Microbiol 37:898-912 (2000) PMID:10972810 [Bacillus]
- Satomura T et al. Enhancement of glutamine utilization in Bacillus subtilis through the GlnK-GlnL two-component regulatory system. J Bacteriol 187:4813-21 (2005) PMID:15995196 [Bacillus]
- Doan T et al. The Bacillus subtilis ywkA gene encodes a malic enzyme and its transcription is activated by the YufL/YufM two-component system in response to malate. Microbiology 149:2331-43 (2003) PMID:12949160 [Bacillus]
- Tanaka K et al. The Bacillus subtilis YufLM two-component system regulates the expression of the malate transporters MaeN (YufR) and YflS, and is essential for utilization of malate in minimal medium. Microbiology 149:2317-29 (2003) PMID:12949159 [Bacillus]
- Asai K et al. Regulation of the transport system for C4-dicarboxylic acids in Bacillus subtilis. Microbiology 146 ( Pt 2):263-71 (2000) PMID:10708364 [Bacillus]
- Hamblin MJ et al. Sequence analysis and interposon mutagenesis of a sensor-kinase (DctS) and response-regulator (DctR) controlling synthesis of the high-affinity C4-dicarboxylate transport system in Rhodobacter capsulatus. Mol Gen Genet 237:215-24 (1993) PMID:8455557
- Forward JA et al. TRAP transporters: a new family of periplasmic solute transport systems encoded by the dctPQM genes of Rhodobacter capsulatus and by homologs in diverse gram-negative bacteria. J Bacteriol 179:5482-93 (1997) PMID:9287004
- Martin B et al. Independent evolution of competence regulatory cascades in streptococci? Trends Microbiol 14:339-45 (2006) doi:10.1016/j.tim.2006.06.007
- Hensel M et al. The genetic basis of tetrathionate respiration in Salmonella typhimurium. Mol Microbiol 32:275-87 (1999) doi:10.1046/j.1365-2958.1999.01345.x
- Guvener ZT and Harwood CS. Subcellular location characteristics of the Pseudomonas aeruginosa GGDEF protein, WspR, indicate that it produces cyclic-di-GMP in response to growth on surfaces. Mol Microbiol 66:1459-73 (2007) doi:10.1111/j.1365-2958.2007.06008.x
- Bantinaki E et al. Adaptive divergence in experimental populations of Pseudomonas fluorescens. III. Mutational origins of wrinkly spreader diversity. Genetics 176:441-53 (2007) doi:10.1534/genetics.106.069906
- Jiang M et al. Multiple histidine kinases regulate entry into stationary phase and sporulation in Bacillus subtilis. Mol Microbiol 38:535-42 (2000) doi:10.1046/j.1365-2958.2000.02148.x
- Jenal U. The role of proteolysis in the Caulobacter crescentus cell cycle and development. Res Microbiol 160:687-95 (2009) doi:10.1016/j.resmic.2009.09.006
- Jenal U and Galperin MY. Single domain response regulators: molecular switches with emerging roles in cell organization and dynamics. Curr Opin Microbiol 12:152-60 (2009) doi:10.1016/j.mib.2009.01.010
- Drepper T et al. Cross-talk towards the response regulator NtrC controlling nitrogen metabolism in Rhodobacter capsulatus. FEMS Microbiol Lett 258:250-6 (2006) doi:10.1111/j.1574-6968.2006.00228.x
- Pawlowski K et al. Characterization of a novel Azorhizobium caulinodans ORS571 two-component regulatory system, NtrY/NtrX, involved in nitrogen fixation and metabolism. Mol Gen Genet 231:124-38 (1991) PMID:1661370
- Chatterjee S et al. Living in two worlds: the plant and insect lifestyles of Xylella fastidiosa. Annu Rev Phytopathol 46:243-71 (2008) doi:10.1146/annurev.phyto.45.062806.094342
- Dow M. Diversification of the function of cell-to-cell signaling in regulation of virulence within plant pathogenic xanthomonads. Sci Signal 1:pe23 (2008) doi:10.1126/stke.121pe23
- Colnaghi Simionato AV et al. Characterization of a putative Xylella fastidiosa diffusible signal factor by HRGC-EI-MS. J Mass Spectrom 42:1375-81 (2007) doi:10.1002/jms.1325
- Miller LD et al. Diversity in bacterial chemotactic responses and niche adaptation. Adv Appl Microbiol 66:53-75 (2009) doi:10.1016/S0065-2164(08)00803-4
- Eder S et al. A Bacillus subtilis secreted phosphodiesterase/alkaline phosphatase is the product of a Pho regulon gene, phoD. Microbiology 142 ( Pt 8):2041-7 (1996) PMID:8760916
